Nucleotide Metabolism in Runella zeae DSM 19591
Subsystem of EMBL GEMs Runella zeae DSM 19591, a genome-scale metabolic model of Runella zeae DSM 19591. It holds 3 reactions and 3 genes.
The model file names no subsystems; reactions are grouped by the subsystem or pathway that their identifiers have in BiGG, VMH, KEGG or MetaCyc, so a group may be only a fragment of its pathway.

1. Adenylate kinase (Inorganic triphosphate) (ADK2), EC 2.7.4.3
   AMP + Inorganic triphosphate ⇌ ADP + Diphosphate  (cytosol)
   Genes: WP_028667365.1

2. CMP deaminase (CMPDAi), EC 3.5.4.12
   CMP + H+ + H2O → Ammonium + UMP  (cytosol)
   Genes: WP_037327010.1

3. CTP synthase  NH3 (CTPS1), EC 6.3.4.2
   ATP + Ammonium + UTP → ADP + CTP + 2 H+ + Phosphate  (cytosol)
   Genes: WP_028666992.1

Genes: WP_028667365.1, WP_037327010.1, WP_028666992.1